# Protein biosynthesis > aminoacyl-tRNA synthetase activities > phenylalanine-tRNA ligase

Organism: Coffea canephora
Source: MapMan bin assignment (PLAZA 5.0)

Genes assigned to this bin (1):
- Cc09_g05560

Identifier: 17.2.15
Parent bin: Protein biosynthesis > aminoacyl-tRNA synthetase activities
